# Protein modification > tyrosine sulfation > tyrosyl protein sulfotransferase

Organism: Ostreococcus lucimarinus
Source: MapMan bin assignment (Mercator4 X4, Ensembl Plants 39)

Genes assigned to this bin (1):
- OSTLU_17201 (hypothetical protein)

Identifier: 18.9.1
Parent bin: Protein modification > tyrosine sulfation
